Organism: Operophtera brumata. Proteins placed by automatic annotation (unreviewed entries).

Member: very-long-chain (3R)-3-hydroxyacyl-CoA dehydratase (EC 4.2.1.134). Genes: OBRU01_27134 (A0A0L7K1S0), OBRU01_09210 (A0A0L7LGE2)
  a very-long-chain (3R)-3-hydroxyacyl-CoA = a very-long-chain (2E)-enoyl-CoA + H2O [RHEA:45812]
Other members. Genes: OBRU01_27374 (A0A0L7FH41), OBRU01_26014 (A0A0L7K4G0), OBRU01_25989 (A0A0L7K4H4), OBRU01_23155 (A0A0L7KJW6), OBRU01_20749 (A0A0L7KUK1), OBRU01_20683 (A0A0L7KUP6), OBRU01_20664 (A0A0L7KUR1), OBRU01_18097 (A0A0L7KZK0), OBRU01_17435 (A0A0L7L0H1), OBRU01_16490 (A0A0L7L2E8), OBRU01_16488 (A0A0L7L2S3), OBRU01_16252 (A0A0L7L2W8), OBRU01_13331 (A0A0L7L8P7), OBRU01_10947 (A0A0L7L9U1), OBRU01_08713 (A0A0L7LGM0), OBRU01_05240 (A0A0L7LMW6), OBRU01_05235 (A0A0L7LNK4), OBRU01_01304 (A0A0L7LTQ0)

Pathway: fatty acid biosynthesis (lipid metabolism) in Operophtera brumata.
